Organism: Chenopodium quinoa
Source: MapMan bin assignment (MapMan store resource 546)

Factor (2):
aur62035868-ra, aur62035377-ra

De novo methylase (4):
aur62005407-ra aur62014067-ra aur62018181-ra aur62038667-ra

Substrate(DRM2) adaptor of regulatory SCF ubiquitin ligase (3):
aur62042579-ra, aur62035143-ra, aur62042576-ra

Ribonuclease (3):
aur62015826-ra, aur62020392-ra, aur62020393-ra

SiRNA-integrating factor (8):
aur62015121-ra, aur62017582-ra, aur62018462-ra, aur62018466-ra, aur62018467-ra, aur62020956-ra, aur62020961-ra, aur62037160-ra

Accessory complex (7):
aur62001087-ra aur62001090-ra aur62008916-ra aur62010106-ra aur62011279-ra aur62013100-ra aur62016778-ra

Non-canonical (4):
aur62034122-ra, aur62010399-ra, aur62007650-ra, aur62010423-ra

Downstream SUVH-DNAJ reader complex (5):
aur62041286-ra, aur62034119-ra, aur62012890-ra, aur62027880-ra, aur62027114-ra

Auxiliary factor (15):
aur62008187-ra aur62004120-ra aur62005667-ra aur62027954-ra aur62028766-ra aur62007634-ra aur62038832-ra aur62029563-ra aur62043866-ra aur62028768-ra aur62008186-ra aur62028767-ra aur62016578-ra aur62028886-ra aur62008188-ra

Regulatory protein (9):
aur62001777-ra, aur62008109-ra, aur62008111-ra, aur62008112-ra, aur62009565-ra, aur62012099-ra, aur62028687-ra, aur62028691-ra, aur62039367-ra

Polymerase-V auxiliary factor (2):
aur62027342-ra aur62042514-ra

Polymerase-IV/V auxiliary factor (2):
aur62036230-ra, aur62009716-ra

Polymerase-IV-positioning factor (6):
aur62022197-ra, aur62031902-ra, aur62019504-ra, aur62009238-ra, aur62036134-ra, aur62041965-ra

Endoribonuclease (2):
aur62013883-ra, aur62036713-ra

SsRNA polymerase (2):
aur62008243-ra, aur62030995-ra

RDR2-polymerase accessory protein (2):
aur62012311-ra, aur62022951-ra

MapMan bin: Chromatin organisation > DNA methylation > RNA-directed DNA methylation (RdDM) pathway
Identifier: 12.5.1
Parent bin: Chromatin organisation > DNA methylation
Child terms with annotated genes: Chromatin organisation > DNA methylation > RNA-directed DNA methylation (RdDM) pathway > methyl-DNA-binding factor (SUVH2/9) (2); Chromatin organisation > DNA methylation > RNA-directed DNA methylation (RdDM) pathway > de novo DNA methylase (DRM) (4); Chromatin organisation > DNA methylation > RNA-directed DNA methylation (RdDM) pathway > substrate(DRM2) adaptor of regulatory SCF ubiquitin ligase (CFK1) (3); Chromatin organisation > DNA methylation > RNA-directed DNA methylation (RdDM) pathway > ribonuclease (RTL2) (3); Chromatin organisation > DNA methylation > RNA-directed DNA methylation (RdDM) pathway > siRNA-integrating factor (AGO) (8); Chromatin organisation > DNA methylation > RNA-directed DNA methylation (RdDM) pathway > DNA methylation accessory complex (DDR) (7); Chromatin organisation > DNA methylation > RNA-directed DNA methylation (RdDM) pathway > non-canonical RdDM pathway (4); Chromatin organisation > DNA methylation > RNA-directed DNA methylation (RdDM) pathway > downstream SUVH-DNAJ methylation reader complex (5); Chromatin organisation > DNA methylation > RNA-directed DNA methylation (RdDM) pathway > auxiliary factor (MORC) (15); Chromatin organisation > DNA methylation > RNA-directed DNA methylation (RdDM) pathway > regulatory protein (IDN/IDP) (9); Chromatin organisation > DNA methylation > RNA-directed DNA methylation (RdDM) pathway > RNA polymerase-V auxiliary factor (KTF1/SPT5L) (2); Chromatin organisation > DNA methylation > RNA-directed DNA methylation (RdDM) pathway > RNA polymerase-IV/V auxiliary factor (RDM4) (2); Chromatin organisation > DNA methylation > RNA-directed DNA methylation (RdDM) pathway > RNA polymerase-IV-positioning factor (SHH) (6); Chromatin organisation > DNA methylation > RNA-directed DNA methylation (RdDM) pathway > endoribonuclease (DCL3) (2); Chromatin organisation > DNA methylation > RNA-directed DNA methylation (RdDM) pathway > ssRNA polymerase (RDR2) (2); Chromatin organisation > DNA methylation > RNA-directed DNA methylation (RdDM) pathway > RDR2-polymerase accessory protein (CLSY1/2) (2)
